Organism: Oryza nivara

Inferred computationally, by protein orthology, from the curated rice pathway; names of forms and residue numbers follow that pathway's proteins.

Steps, following the curated links (steps without a link are placed after those that make their inputs):

Step 1: 18:1-16:1-MGDG->18:2-16:1-MGDG
Reaction: 18:1-16:1-MGDG → 18:2-16:1-MGDG
Takes place in: cytosol
Catalysed by: Omega-6-fatty acid desaturase, omega-6 fatty acid desaturase activity
Where:
  Omega-6-fatty acid desaturase = any of ONIVA07G09610, ONIVA02G33000
Next: step 2

Step 2: 18:2-16:1-MGDG->18:3-16:1-MGDG
Reaction: 18:2-16:1-MGDG → 18:3-16:1-MGDG
Takes place in: cytosol
Catalysed by: Omega-3 fatty acid desaturase, omega-3 fatty acid desaturase activity (EC 1.14.99)
Where:
  Omega-3 fatty acid desaturase = any of ONIVA07G27130, ONIVA03G14710, ONIVA12G00370
Next: step 3

Step 3: 18:3-16:1-MGDG->18:3-16:2-MGDG
Reaction: 18:3-16:1-MGDG → 18:3-16:2-MGDG
Takes place in: cytosol
Catalysed by: Omega-6-fatty acid desaturase, omega-6 fatty acid desaturase activity
Next: step 8

Step 4: 18:2-16:1-MGDG->18:2-16:2-MGDG
Reaction: 18:2-16:1-MGDG → 18:2-16:2-MGDG
Takes place in: cytosol
Catalysed by: Omega-6-fatty acid desaturase, omega-6 fatty acid desaturase activity
Next: step 9

Step 5: 18:1-16:1-MGDG->18:1-16:2-MGDG
Reaction: 18:1-16:1-MGDG → 18:1-16:2-MGDG
Takes place in: cytosol
Catalysed by: Omega-6-fatty acid desaturase, omega-6 fatty acid desaturase activity
Next: step 10, step 6

Step 6: 18:1-16:2-MGDG->18:2-16:2-MGDG
Reaction: 18:1-16:2-MGDG → 18:2-16:2-MGDG
Takes place in: cytosol
Catalysed by: Omega-6-fatty acid desaturase, omega-6 fatty acid desaturase activity
Next: step 9, step 7

Step 7: 18:2-16:2-MGDG->18:3-16:2-MGDG
Reaction: 18:2-16:2-MGDG → 18:3-16:2-MGDG
Takes place in: cytosol
Catalysed by: Omega-3 fatty acid desaturase, omega-3 fatty acid desaturase activity (EC 1.14.99)
Next: step 8

Step 8: 18:3-16:2-MGDG->18:3-16:3-MGDG
Reaction: 18:3-16:2-MGDG → 18:3-16:3-MGDG
Takes place in: cytosol
Catalysed by: Omega-3 fatty acid desaturase, omega-3 fatty acid desaturase activity (EC 1.14.99)

Step 9: 18:2-16:2-MGDG->18:2-16:3-MGDG
Reaction: 18:2-16:2-MGDG → 18:2-16:3-MGDG
Takes place in: cytosol
Catalysed by: Omega-3 fatty acid desaturase, omega-3 fatty acid desaturase activity (EC 1.14.99)
Next: step 12

Step 10: 18:1-16:2-MGDG->18:1-16:3-MGDG
Reaction: 18:1-16:2-MGDG → 18:1-16:3-MGDG
Takes place in: cytosol
Catalysed by: Omega-3 fatty acid desaturase, omega-3 fatty acid desaturase activity (EC 1.14.99)
Next: step 11

Step 11: 18:1-16:3-MGDG->18:2-16:3-MGDG
Reaction: 18:1-16:3-MGDG → 18:2-16:3-MGDG
Takes place in: cytosol
Catalysed by: Omega-6-fatty acid desaturase, omega-6 fatty acid desaturase activity
Next: step 12

Step 12: 18:2-16:3-MGDG->18:3-16:3-MGDG
Reaction: 18:2-16:3-MGDG → 18:3-16:3-MGDG
Takes place in: cytosol
Catalysed by: Omega-3 fatty acid desaturase, omega-3 fatty acid desaturase activity (EC 1.14.99)

Step 13: 18:1-16:0-MGDG->18:2-16:0-MGDG
Reaction: 18:1-16:0-MGDG → 18:2-16:0-MGDG
Takes place in: cytosol
Catalysed by: Omega-6-fatty acid desaturase, omega-6 fatty acid desaturase activity
Next: step 14

Step 14: 18:2-16:0-MGDG->18:3-16:0-MGDG
Reaction: 18:2-16:0-MGDG → 18:3-16:0-MGDG
Takes place in: cytosol
Catalysed by: Omega-3 fatty acid desaturase, omega-3 fatty acid desaturase activity (EC 1.14.99)

Step 15: 18:2-18:2-DGDG->18:3-18:2-DGDG
Reaction: 18:2-18:2-DGDG → 18:3-18:2-DGDG
Takes place in: cytosol
Catalysed by: Omega-3 fatty acid desaturase, omega-3 fatty acid desaturase activity (EC 1.14.99)
Next: step 16

Step 16: 18:3-18:2-DGDG->18:3-18:3-DGDG
Reaction: 18:3-18:2-DGDG → 18:3-18:3-DGDG
Takes place in: cytosol
Catalysed by: Omega-3 fatty acid desaturase, omega-3 fatty acid desaturase activity (EC 1.14.99)

Step 17: 18:2-18:2-DGDG->18:2-18:3-DGDG
Reaction: 18:2-18:2-DGDG → 18:2-18:3-DGDG
Takes place in: cytosol
Catalysed by: Omega-3 fatty acid desaturase, omega-3 fatty acid desaturase activity (EC 1.14.99)
Next: step 18

Step 18: 18:2-18:3-DGDG->18:3-18:3-DGDG
Reaction: 18:2-18:3-DGDG → 18:3-18:3-DGDG
Takes place in: cytosol
Catalysed by: Omega-3 fatty acid desaturase, omega-3 fatty acid desaturase activity (EC 1.14.99)

Step 19: 18:1-16:0-DGDG->18:2-16:0-DGDG
Reaction: 18:1-16:0-DGDG → 18:2-16:0-DGDG
Takes place in: cytosol
Catalysed by: Omega-6-fatty acid desaturase, omega-6 fatty acid desaturase activity
Next: step 20

Step 20: 18:2-16:0-DGDG->18:3-16:0-DGDG
Reaction: 18:2-16:0-DGDG → 18:3-16:0-DGDG
Takes place in: cytosol
Catalysed by: Omega-3 fatty acid desaturase, omega-3 fatty acid desaturase activity (EC 1.14.99)

Step 21: 18:2-18:2-MGDG->18:2-18:3-MGDG
Reaction: 18:2-18:2-MGDG → 18:2-18:3-MGDG
Takes place in: cytosol
Catalysed by: Omega-3 fatty acid desaturase, omega-3 fatty acid desaturase activity (EC 1.14.99)
Next: step 22

Step 22: 18:2-18:3-MGDG->18:3-18:3-MGDG
Reaction: 18:2-18:3-MGDG → 18:3-18:3-MGDG
Takes place in: cytosol
Catalysed by: Omega-3 fatty acid desaturase, omega-3 fatty acid desaturase activity (EC 1.14.99)

Step 23: 18:2-18:2-MGDG->18:3-18:2-MGDG
Reaction: 18:2-18:2-MGDG → 18:3-18:2-MGDG
Takes place in: cytosol
Catalysed by: Omega-3 fatty acid desaturase, omega-3 fatty acid desaturase activity (EC 1.14.99)
Next: step 24

Step 24: 18:3-18:2-MGDG->18:3-18:3-MGDG
Reaction: 18:3-18:2-MGDG → 18:3-18:3-MGDG
Takes place in: cytosol
Catalysed by: Omega-3 fatty acid desaturase, omega-3 fatty acid desaturase activity (EC 1.14.99)

Step 25: 16:0-18:2-DGDG->16:0-18:3-DGDG
Reaction: 16:0-18:2-DGDG → 16:0-18:3-DGDG
Takes place in: cytosol
Catalysed by: Omega-3 fatty acid desaturase, omega-3 fatty acid desaturase activity (EC 1.14.99)

Genes (5): ONIVA02G33000, ONIVA03G14710, ONIVA07G09610, ONIVA07G27130, ONIVA12G00370

Name of the pathway: Glycolipid desaturation
Plant Reactome R-ONI-1119300

Part of: Fatty acid and lipid metabolism